Pathway: Cobalamin transport and metabolism - Phreatobacter aquaticus
KEGG pathway paqt04980
Organism: Phreatobacter aquaticus (Prokaryotes > Bacteria > Alphaproteobacteria > Phreatobacter)
Derived from the reference map by orthology, which does not show that the pathway is active here.
Only part of this genome's gene assignments is listed here.
Class: Organismal Systems > Digestive system

## Interactions and regulation (reference wiring, genes placed by orthology)
  Key: -> activation, -| inhibition, => induced expression, =| repressed expression, --- binding, -+- dissociation, ..> indirect effect, -/- lost interaction, ... state change.
  E8L99_18605 [MMAB] -> Cob(II)alamin (binding/association)
  Cobamide coenzyme -> scpA/E8L99_12725 [MUT]
  Cobamide coenzyme --- meaB/E8L99_05910 [MMAA]
  meaB/E8L99_05910 [MMAA] --- scpA/E8L99_12725 [MUT]

## Genes
  metH (E8L99_21965): methionine synthase [K00548; EC 2.1.1.13]
  E8L99_18605: cob(I)yrinic acid a,c-diamide adenosyltransferase [K00798; EC 2.5.1.17]
  E8L99_12725: methylmalonyl-CoA mutase [K01847; EC 5.4.99.2]
  scpA (E8L99_12730): methylmalonyl-CoA mutase [K01847; EC 5.4.99.2]
  E8L99_05910: methylmalonyl Co-A mutase-associated GTPase MeaB [K07588; EC 3.6.5.-]
  meaB (E8L99_12765): methylmalonyl Co-A mutase-associated GTPase MeaB [K07588; EC 3.6.5.-]
